# Pisum sativum (part 1 of 2)

Carbohydrate-active enzymes of this genome, by CAZy family (locus or protein name [GenBank protein]).
Taxonomy ID: 3888
Lineage: cellular organisms; Eukaryota; Viridiplantae; Streptophyta; Streptophytina; Embryophyta; Tracheophyta; Euphyllophyta; Spermatophyta; Magnoliopsida; Mesangiospermae; eudicotyledons; Gunneridae; Pentapetalae; rosids; fabids; Fabales; Fabaceae; Papilionoideae; 50 kb inversion clade; NPAAA clade; Hologalegina; IRL clade; Fabeae; Lathyrus
Glycoside Hydrolases (GH) in 658 proteins; GlycosylTransferases (GT) in 550 proteins; Polysaccharide Lyases (PL) in 35 proteins; Carbohydrate Esterases (CE) in 101 proteins; Auxiliary Activitys (AA) in 65 proteins; Carbohydrate-Binding Modules (CBM) in 118 proteins

GH1 (80): PSAT_LOCUS4415 [CAL5183887.1]; PSAT_LOCUS12600 (fragment) [CAL5192726.1]; PSAT_LOCUS29928 [CAL5211510.1]; PSAT_LOCUS12599 (fragment) [CAL5192725.1]; PSAT_LOCUS20992 [CAL5201793.1]; PSAT_LOCUS29903 [CAL5211484.1]; PSAT_LOCUS32203 [CAL5213953.1]; PSAT_LOCUS29905 [CAL5211486.1]; PSAT_LOCUS20863 [CAL5201659.1]; PSAT_LOCUS29912 (fragment) [CAL5211494.1]; PSAT_LOCUS29902 [CAL5211483.1]; PSAT_LOCUS27551 [CAL5208906.1]; PSAT_LOCUS5382 (fragment) [CAL5184922.1]; PSAT_LOCUS31317 (fragment) [CAL5213004.1]; PSAT_LOCUS29246 [CAL5210755.1]; PSAT_LOCUS12597 (fragment) [CAL5192723.1]; PSAT_LOCUS18454 [CAL5199039.1]; PSAT_LOCUS32401 (fragment) [CAL5214169.1]; PSAT_LOCUS32397 [CAL5214162.1]; PSAT_LOCUS29243 [CAL5210752.1]; PSAT_LOCUS31316 [CAL5213003.1]; PSAT_LOCUS29919 (fragment) [CAL5211501.1]; PSAT_LOCUS29927 [CAL5211509.1]; PSAT_LOCUS29242 [CAL5210750.1]; PSAT_LOCUS12220 [CAL5192322.1]; PSAT_LOCUS12590 (fragment) [CAL5192716.1]; PSAT_LOCUS32205 [CAL5213955.1]; PSAT_LOCUS29332 [CAL5210845.1]; PSAT_LOCUS18884 [CAL5199496.1]; PSAT_LOCUS29923 [CAL5211505.1]; PSAT_LOCUS12221 [CAL5192323.1]; PSAT_LOCUS31258 [CAL5212936.1]; PSAT_LOCUS29250 (fragment) [CAL5210759.1]; PSAT_LOCUS27537 (fragment) [CAL5208892.1]; PSAT_LOCUS29248 [CAL5210757.1]; PSAT_LOCUS29904 [CAL5211485.1]; PSAT_LOCUS6969 [CAL5186652.1]; PSAT_LOCUS29900 [CAL5211481.1]; PSAT_LOCUS6968 [CAL5186651.1]; PSAT_LOCUS9775 [CAL5189678.1]; PSAT_LOCUS31318 (fragment) [CAL5213005.1]; PSAT_LOCUS29251 [CAL5210760.1]; PSAT_LOCUS29249 (fragment) [CAL5210758.1]; PSAT_LOCUS11218 (fragment) [CAL5191246.1]; PSAT_LOCUS29506 [CAL5211048.1]; PSAT_LOCUS29910 [CAL5211492.1]; PSAT_LOCUS29924 [CAL5211506.1]; PSAT_LOCUS29913 (fragment) [CAL5211495.1]; PSAT_LOCUS29914 [CAL5211496.1]; PSAT_LOCUS19425 [CAL5200093.1]; PSAT_LOCUS12598 (fragment) [CAL5192724.1]; PSAT_LOCUS8785 [CAL5188617.1]; PSAT_LOCUS9778 [CAL5189681.1]; PSAT_LOCUS32204 [CAL5213954.1]; PSAT_LOCUS27536 [CAL5208890.1]; PSAT_LOCUS32398 [CAL5214164.1]; PSAT_LOCUS32400 (fragment) [CAL5214168.1]; PSAT_LOCUS29195 [CAL5210693.1]; PSAT_LOCUS29252 (fragment) [CAL5210761.1]; PSAT_LOCUS29331 [CAL5210844.1]; PSAT_LOCUS20126 [CAL5200856.1]; PSAT_LOCUS29918 [CAL5211500.1]; PSAT_LOCUS18885 [CAL5199498.1]; PSAT_LOCUS29901 [CAL5211482.1]; PSAT_LOCUS5377 [CAL5184917.1]; PSAT_LOCUS9777 (fragment) [CAL5189680.1]; PSAT_LOCUS29917 [CAL5211499.1]; PSAT_LOCUS30111 [CAL5211699.1]; PSAT_LOCUS29333 [CAL5210846.1]; PSAT_LOCUS29921 [CAL5211503.1]; PSAT_LOCUS29247 [CAL5210756.1]; PSAT_LOCUS19424 [CAL5200092.1]; PSAT_LOCUS29196 [CAL5210696.1]; PSAT_LOCUS32399 [CAL5214166.1]; PSAT_LOCUS29197 [CAL5210699.1]; PSAT_LOCUS5381 (fragment) [CAL5184921.1]; PSAT_LOCUS29245 [CAL5210754.1]; PSAT_LOCUS29244 [CAL5210753.1]; PSAT_LOCUS29911 (fragment) [CAL5211493.1]; PSAT_LOCUS29909 [CAL5211491.1]
GH2 (3): PSAT_LOCUS27255 [CAL5208581.1]; PSAT_LOCUS15961 [CAL5196355.1]; PSAT_LOCUS14449 [CAL5194723.1]
GH3 (16): PSAT_LOCUS12827 [CAL5192975.1]; PSAT_LOCUS14258 [CAL5194515.1]; PSAT_LOCUS29591 (fragment) [CAL5211142.1]; PSAT_LOCUS8701 [CAL5188523.1]; PSAT_LOCUS21994 [CAL5202882.1]; PSAT_LOCUS22501 [CAL5203429.1]; PSAT_LOCUS12963 [CAL5193118.1]; PSAT_LOCUS4646 [CAL5184138.1]; PSAT_LOCUS5972 [CAL5185555.1]; PSAT_LOCUS21627 [CAL5202476.1]; PSAT_LOCUS3751 [CAL5183173.1]; PSAT_LOCUS12828 [CAL5192976.1]; PSAT_LOCUS9493 [CAL5189379.1]; PSAT_LOCUS29592 (fragment) [CAL5211143.1]; PSAT_LOCUS31935 [CAL5213659.1]; PSAT_LOCUS4801 [CAL5184309.1]
GH5 (18): PSAT_LOCUS27406 [CAL5208750.1]; PSAT_LOCUS19707 [CAL5200396.1]; PSAT_LOCUS31088 [CAL5212757.1]; PSAT_LOCUS10981 (fragment) [CAL5190983.1]; PSAT_LOCUS11131 (fragment) [CAL5191148.1]; PSAT_LOCUS26245 [CAL5207477.1]; PSAT_LOCUS32572 [CAL5214347.1]; PSAT_LOCUS11132 [CAL5191149.1]; PSAT_LOCUS27405 [CAL5208749.1]; PSAT_LOCUS24297 [CAL5205368.1]; PSAT_LOCUS22835 [CAL5203788.1]; PSAT_LOCUS32675 [CAL5214455.1]; PSAT_LOCUS8280 [CAL5188071.1]; PSAT_LOCUS9490 [CAL5189375.1]; PSAT_LOCUS7606 [CAL5187345.1]; PSAT_LOCUS27404 [CAL5208748.1]; PSAT_LOCUS12357 [CAL5192471.1]; PSAT_LOCUS12378 [CAL5192492.1]
GH9 (22): PSAT_LOCUS23871 [CAL5204911.1]; PSAT_LOCUS22540 [CAL5203468.1]; PSAT_LOCUS29053 [CAL5210538.1]; PSAT_LOCUS22541 [CAL5203470.1]; PSAT_LOCUS26630 [CAL5207887.1]; PSAT_LOCUS33369 [CAL5215202.1]; PSAT_LOCUS10360 [CAL5190310.1]; PSAT_LOCUS10662 [CAL5190630.1]; PSAT_LOCUS23025 [CAL5204000.1]; PSAT_LOCUS20344 [CAL5201088.1]; PSAT_LOCUS22520 [CAL5203448.1]; PSAT_LOCUS27530 [CAL5208882.1]; PSAT_LOCUS30423 [CAL5212037.1]; PSAT_LOCUS7638 [CAL5187383.1]; PSAT_LOCUS22596 [CAL5203529.1]; PSAT_LOCUS30418 [CAL5212032.1]; PSAT_LOCUS17039 [CAL5197507.1]; PSAT_LOCUS24567 [CAL5205658.1]; PSAT_LOCUS24362 [CAL5205440.1]; PSAT_LOCUS26632 [CAL5207889.1]; PSAT_LOCUS26631 [CAL5207888.1]; PSAT_LOCUS4590 [CAL5184077.1]
GH9+CBM49 (2): PSAT_LOCUS33123 (fragment) [CAL5214940.1]; PSAT_LOCUS30855 [CAL5212508.1]
GH10 (1): PSAT_LOCUS24602 [CAL5205697.1]
GH13 (6): PSAT_LOCUS24904 [CAL5206020.1]; PSAT_LOCUS11109 [CAL5191125.1]; PSAT_LOCUS24903 [CAL5206019.1]; PSAT_LOCUS24905 [CAL5206021.1]; PSAT_LOCUS21406 [CAL5202238.1]; PSAT_LOCUS24664 [CAL5205765.1]
GH14 (9): PSAT_LOCUS7937 [CAL5187708.1]; PSAT_LOCUS5339 [CAL5184879.1]; PSAT_LOCUS8535 [CAL5188347.1]; PSAT_LOCUS33168 [CAL5214990.1]; PSAT_LOCUS17401 [CAL5197900.1]; PSAT_LOCUS19800 [CAL5200502.1]; PSAT_LOCUS12558 [CAL5192682.1]; PSAT_LOCUS4330 [CAL5183798.1]; PSAT_LOCUS30204 [CAL5211797.1]
GH16 (84): PSAT_LOCUS13596 [CAL5193804.1]; PSAT_LOCUS13608 [CAL5193816.1]; PSAT_LOCUS13581 [CAL5193789.1]; PSAT_LOCUS30190 [CAL5211783.1]; PSAT_LOCUS18740 [CAL5199347.1]; PSAT_LOCUS5071 [CAL5184596.1]; PSAT_LOCUS13592 [CAL5193800.1]; PSAT_LOCUS13604 [CAL5193812.1]; PSAT_LOCUS13599 [CAL5193807.1]; PSAT_LOCUS18745 [CAL5199352.1]; PSAT_LOCUS13589 [CAL5193797.1]; PSAT_LOCUS13602 [CAL5193810.1]; PSAT_LOCUS13615 [CAL5193823.1]; PSAT_LOCUS26062 [CAL5207278.1]; PSAT_LOCUS19789 [CAL5200488.1]; PSAT_LOCUS12906 [CAL5193060.1]; PSAT_LOCUS21272 [CAL5202095.1]; PSAT_LOCUS13609 [CAL5193817.1]; PSAT_LOCUS13593 [CAL5193801.1]; PSAT_LOCUS13619 (fragment) [CAL5193827.1]; PSAT_LOCUS13607 [CAL5193815.1]; PSAT_LOCUS13586 [CAL5193794.1]; PSAT_LOCUS33297 [CAL5215123.1]; PSAT_LOCUS18743 [CAL5199350.1]; PSAT_LOCUS13582 [CAL5193790.1]; PSAT_LOCUS10609 [CAL5190574.1]; PSAT_LOCUS18739 [CAL5199345.1]; PSAT_LOCUS5072 [CAL5184597.1]; PSAT_LOCUS22702 [CAL5203644.1]; PSAT_LOCUS19554 [CAL5200232.1]; PSAT_LOCUS12904 [CAL5193057.1]; PSAT_LOCUS13585 [CAL5193793.1]; PSAT_LOCUS18742 [CAL5199349.1]; PSAT_LOCUS13594 [CAL5193802.1]; PSAT_LOCUS17336 [CAL5197832.1]; PSAT_LOCUS13583 [CAL5193791.1]; PSAT_LOCUS13614 [CAL5193822.1]; PSAT_LOCUS10610 [CAL5190575.1]; PSAT_LOCUS26531 [CAL5207781.1]; PSAT_LOCUS13616 [CAL5193824.1]; PSAT_LOCUS13597 [CAL5193805.1]; PSAT_LOCUS30189 [CAL5211782.1]; PSAT_LOCUS6780 [CAL5186444.1]; PSAT_LOCUS17334 [CAL5197830.1]; PSAT_LOCUS6778 [CAL5186442.1]; PSAT_LOCUS12905 [CAL5193058.1]; PSAT_LOCUS13591 [CAL5193799.1]; PSAT_LOCUS13603 [CAL5193811.1]; PSAT_LOCUS16616 [CAL5197049.1]; PSAT_LOCUS13598 [CAL5193806.1]; PSAT_LOCUS32307 [CAL5214066.1]; PSAT_LOCUS13584 [CAL5193792.1]; PSAT_LOCUS30538 [CAL5212167.1]; PSAT_LOCUS13613 [CAL5193821.1]; PSAT_LOCUS22701 (fragment) [CAL5203643.1]; PSAT_LOCUS13606 [CAL5193814.1]; PSAT_LOCUS13600 [CAL5193808.1]; PSAT_LOCUS13611 [CAL5193819.1]; PSAT_LOCUS18656 [CAL5199254.1]; PSAT_LOCUS13590 [CAL5193798.1]; PSAT_LOCUS32201 [CAL5213951.1]; PSAT_LOCUS15174 [CAL5195507.1]; PSAT_LOCUS13610 [CAL5193818.1]; PSAT_LOCUS5930 [CAL5185513.1]; PSAT_LOCUS28356 [CAL5209781.1]; PSAT_LOCUS13579 [CAL5193787.1]; PSAT_LOCUS13595 [CAL5193803.1]; PSAT_LOCUS6779 [CAL5186443.1]; PSAT_LOCUS13618 [CAL5193826.1]; PSAT_LOCUS8627 [CAL5188446.1]; PSAT_LOCUS28303 [CAL5209726.1]; PSAT_LOCUS18741 [CAL5199348.1]; PSAT_LOCUS13849 [CAL5194076.1]; PSAT_LOCUS18744 [CAL5199351.1]; PSAT_LOCUS13601 [CAL5193809.1]; PSAT_LOCUS18657 [CAL5199255.1]; PSAT_LOCUS12903 [CAL5193056.1]; PSAT_LOCUS13617 [CAL5193825.1]; PSAT_LOCUS13605 [CAL5193813.1]; PSAT_LOCUS13588 [CAL5193796.1]; PSAT_LOCUS13580 [CAL5193788.1]; PSAT_LOCUS10611 [CAL5190576.1]; PSAT_LOCUS13612 [CAL5193820.1]; PSAT_LOCUS13587 [CAL5193795.1]
GH17 (24): PSAT_LOCUS29107 [CAL5210595.1]; PSAT_LOCUS30792 [CAL5212440.1]; PSAT_LOCUS4788 [CAL5184295.1]; PSAT_LOCUS30790 [CAL5212438.1]; PSAT_LOCUS4789 [CAL5184296.1]; PSAT_LOCUS30794 [CAL5212443.1]; PSAT_LOCUS10153 [CAL5190080.1]; PSAT_LOCUS13776 (fragment) [CAL5193997.1]; PSAT_LOCUS30653 [CAL5212292.1]; PSAT_LOCUS30791 [CAL5212439.1]; PSAT_LOCUS22526 [CAL5203454.1]; PSAT_LOCUS25666 [CAL5206845.1]; PSAT_LOCUS30927 [CAL5212582.1]; PSAT_LOCUS19921 [CAL5200634.1]; PSAT_LOCUS6377 [CAL5185999.1]; PSAT_LOCUS25338 [CAL5206486.1]; PSAT_LOCUS30789 [CAL5212437.1]; PSAT_LOCUS18088 [CAL5198647.1]; PSAT_LOCUS28932 [CAL5210406.1]; PSAT_LOCUS30787 [CAL5212435.1]; PSAT_LOCUS4273 [CAL5183738.1]; PSAT_LOCUS30793 [CAL5212442.1]; PSAT_LOCUS30786 [CAL5212434.1]; PSAT_LOCUS30788 [CAL5212436.1]
GH17+CBM43 (32): PSAT_LOCUS18920 [CAL5199535.1]; PSAT_LOCUS21732 [CAL5202592.1]; PSAT_LOCUS12937 [CAL5193091.1]; PSAT_LOCUS26244 [CAL5207476.1]; PSAT_LOCUS9957 [CAL5189871.1]; PSAT_LOCUS8306 (fragment) [CAL5188098.1]; PSAT_LOCUS31359 [CAL5213049.1]; PSAT_LOCUS6729 [CAL5186391.1]; PSAT_LOCUS23278 [CAL5204267.1]; PSAT_LOCUS18522 [CAL5199114.1]; PSAT_LOCUS3881 (fragment) [CAL5183311.1]; PSAT_LOCUS11843 [CAL5191921.1]; PSAT_LOCUS33253 [CAL5215077.1]; PSAT_LOCUS22295 [CAL5203207.1]; PSAT_LOCUS26258 (fragment) [CAL5207490.1]; PSAT_LOCUS24520 [CAL5205607.1]; PSAT_LOCUS22658 [CAL5203597.1]; PSAT_LOCUS25534 [CAL5206698.1]; PSAT_LOCUS11542 [CAL5191600.1]; PSAT_LOCUS24808 [CAL5205919.1]; PSAT_LOCUS30723 [CAL5212365.1]; PSAT_LOCUS5942 [CAL5185525.1]; PSAT_LOCUS24038 [CAL5205087.1]; PSAT_LOCUS15128 [CAL5195457.1]; PSAT_LOCUS7118 [CAL5186809.1]; PSAT_LOCUS8025 (fragment) [CAL5187801.1]; PSAT_LOCUS10356 [CAL5190306.1]; PSAT_LOCUS4570 [CAL5184054.1]; PSAT_LOCUS32369 [CAL5214131.1]; PSAT_LOCUS9737 (fragment) [CAL5189637.1]; PSAT_LOCUS17993 [CAL5198541.1]; PSAT_LOCUS32724 [CAL5214507.1]
GH18 (40): PSAT_LOCUS28026 [CAL5209425.1]; PSAT_LOCUS4974 [CAL5184492.1]; PSAT_LOCUS16482 [CAL5196902.1]; PSAT_LOCUS19544 [CAL5200220.1]; PSAT_LOCUS18183 [CAL5198750.1]; PSAT_LOCUS18184 [CAL5198751.1]; PSAT_LOCUS15356 [CAL5195703.1]; PSAT_LOCUS7112 (fragment) [CAL5186803.1]; PSAT_LOCUS4975 [CAL5184493.1]; PSAT_LOCUS15354 [CAL5195701.1]; PSAT_LOCUS28027 [CAL5209426.1]; PSAT_LOCUS24185 [CAL5205249.1]; PSAT_LOCUS15355 [CAL5195702.1]; PSAT_LOCUS25174 [CAL5206313.1]; PSAT_LOCUS16913 (fragment) [CAL5197374.1]; PSAT_LOCUS8804 [CAL5188637.1]; PSAT_LOCUS29908 (fragment) [CAL5211490.1]; PSAT_LOCUS4969 [CAL5184487.1]; PSAT_LOCUS4979 [CAL5184497.1]; PSAT_LOCUS19228 [CAL5199877.1]; PSAT_LOCUS16484 [CAL5196904.1]; PSAT_LOCUS6084 [CAL5185675.1]; PSAT_LOCUS18182 [CAL5198749.1]; PSAT_LOCUS14686 [CAL5194975.1]; PSAT_LOCUS16486 [CAL5196906.1]; PSAT_LOCUS5203 [CAL5184735.1]; PSAT_LOCUS4972 [CAL5184490.1]; PSAT_LOCUS15353 [CAL5195700.1]; PSAT_LOCUS4976 [CAL5184494.1]; PSAT_LOCUS8174 (fragment) [CAL5187960.1]; PSAT_LOCUS4971 [CAL5184489.1]; PSAT_LOCUS4981 [CAL5184499.1]; PSAT_LOCUS16488 [CAL5196908.1]; PSAT_LOCUS10375 [CAL5190327.1]; PSAT_LOCUS4980 [CAL5184498.1]; PSAT_LOCUS28028 [CAL5209427.1]; PSAT_LOCUS16489 [CAL5196909.1]; PSAT_LOCUS28023 [CAL5209422.1]; PSAT_LOCUS4977 [CAL5184495.1]; PSAT_LOCUS4978 [CAL5184496.1]
GH19 (4): PSAT_LOCUS11324 [CAL5191358.1]; PSAT_LOCUS14631 [CAL5194914.1]; PSAT_LOCUS4800 [CAL5184308.1]; PSAT_LOCUS14629 [CAL5194912.1]
GH20 (8): PSAT_LOCUS28801 [CAL5210264.1]; PSAT_LOCUS30325 [CAL5211926.1]; PSAT_LOCUS5237 [CAL5184772.1]; PSAT_LOCUS30324 (fragment) [CAL5211925.1]; PSAT_LOCUS19636 (fragment) [CAL5200318.1]; PSAT_LOCUS19637 (fragment) [CAL5200319.1]; PSAT_LOCUS28802 [CAL5210265.1]; PSAT_LOCUS11396 [CAL5191437.1]
GH27 (5): PSAT_LOCUS22822 [CAL5203775.1]; PSAT_LOCUS12380 [CAL5192494.1]; PSAT_LOCUS5396 [CAL5184939.1]; PSAT_LOCUS23240 [CAL5204227.1]; PSAT_LOCUS32586 [CAL5214361.1]
GH28 (79): PSAT_LOCUS7062 (fragment) [CAL5186750.1]; PSAT_LOCUS7057 (fragment) [CAL5186745.1]; PSAT_LOCUS7060 [CAL5186748.1]; PSAT_LOCUS14299 [CAL5194560.1]; PSAT_LOCUS9139 [CAL5188997.1]; PSAT_LOCUS26078 [CAL5207295.1]; PSAT_LOCUS7031 [CAL5186718.1]; PSAT_LOCUS28226 [CAL5209643.1]; PSAT_LOCUS15046 [CAL5195368.1]; PSAT_LOCUS28060 [CAL5209464.1]; PSAT_LOCUS7063 (fragment) [CAL5186751.1]; PSAT_LOCUS23327 [CAL5204318.1]; PSAT_LOCUS12526 (fragment) [CAL5192649.1]; PSAT_LOCUS7049 (fragment) [CAL5186737.1]; PSAT_LOCUS16652 [CAL5197090.1]; PSAT_LOCUS7028 [CAL5186714.1]; PSAT_LOCUS31346 [CAL5213034.1]; PSAT_LOCUS7055 (fragment) [CAL5186743.1]; PSAT_LOCUS4833 [CAL5184344.1]; PSAT_LOCUS4730 [CAL5184234.1]; PSAT_LOCUS26451 [CAL5207695.1]; PSAT_LOCUS26077 [CAL5207294.1]; PSAT_LOCUS7059 (fragment) [CAL5186747.1]; PSAT_LOCUS9178 [CAL5189041.1]; PSAT_LOCUS19173 [CAL5199814.1]; PSAT_LOCUS7051 (fragment) [CAL5186739.1]; PSAT_LOCUS5973 [CAL5185556.1]; PSAT_LOCUS7061 (fragment) [CAL5186749.1]; PSAT_LOCUS27453 [CAL5208801.1]; PSAT_LOCUS7030 [CAL5186717.1]; PSAT_LOCUS7054 (fragment) [CAL5186742.1]; PSAT_LOCUS7024 [CAL5186709.1]; PSAT_LOCUS7056 [CAL5186744.1]; PSAT_LOCUS7027 [CAL5186713.1]; PSAT_LOCUS12528 [CAL5192651.1]; PSAT_LOCUS13313 [CAL5193501.1]; PSAT_LOCUS32136 [CAL5213880.1]; PSAT_LOCUS9161 [CAL5189022.1]; PSAT_LOCUS7046 (fragment) [CAL5186733.1]; PSAT_LOCUS6594 [CAL5186240.1]; PSAT_LOCUS28061 [CAL5209465.1]; PSAT_LOCUS15048 [CAL5195370.1]; PSAT_LOCUS31349 [CAL5213037.1]; PSAT_LOCUS28225 [CAL5209642.1]; PSAT_LOCUS15047 [CAL5195369.1]; PSAT_LOCUS4843 [CAL5184354.1]; PSAT_LOCUS7047 (fragment) [CAL5186735.1]; PSAT_LOCUS7029 [CAL5186716.1]; PSAT_LOCUS5161 [CAL5184691.1]; PSAT_LOCUS18334 [CAL5198912.1]; PSAT_LOCUS27434 [CAL5208780.1]; PSAT_LOCUS7026 [CAL5186711.1]; PSAT_LOCUS7023 (fragment) [CAL5186708.1]; PSAT_LOCUS12588 [CAL5192714.1]; PSAT_LOCUS13278 [CAL5193463.1]; PSAT_LOCUS14636 [CAL5194919.1]; PSAT_LOCUS20915 [CAL5201712.1]; PSAT_LOCUS15056 [CAL5195378.1]; PSAT_LOCUS7053 (fragment) [CAL5186741.1]; PSAT_LOCUS19160 [CAL5199800.1]; PSAT_LOCUS18552 [CAL5199148.1]; PSAT_LOCUS7025 [CAL5186710.1]; PSAT_LOCUS8943 (fragment) [CAL5188784.1]; PSAT_LOCUS11696 [CAL5191764.1]; PSAT_LOCUS7052 [CAL5186740.1]; PSAT_LOCUS15719 [CAL5196091.1]; PSAT_LOCUS15049 [CAL5195371.1]; PSAT_LOCUS21154 [CAL5201961.1]; PSAT_LOCUS15674 [CAL5196042.1]; PSAT_LOCUS7048 [CAL5186736.1]; PSAT_LOCUS10540 [CAL5190501.1]; PSAT_LOCUS12527 (fragment) [CAL5192650.1]; PSAT_LOCUS18573 [CAL5199169.1]; PSAT_LOCUS28059 [CAL5209462.1]; PSAT_LOCUS7221 [CAL5186918.1]; PSAT_LOCUS33062 [CAL5214870.1]; PSAT_LOCUS18347 [CAL5198925.1]; PSAT_LOCUS7058 [CAL5186746.1]; PSAT_LOCUS16653 [CAL5197091.1]
GH29 (3): PSAT_LOCUS13575 (fragment) [CAL5193783.1]; PSAT_LOCUS28188 [CAL5209602.1]; PSAT_LOCUS19556 [CAL5200235.1]
GH31 (9): PSAT_LOCUS4689 [CAL5184188.1]; PSAT_LOCUS28609 [CAL5210062.1]; PSAT_LOCUS9399 [CAL5189281.1]; PSAT_LOCUS8559 [CAL5188374.1]; PSAT_LOCUS28608 [CAL5210061.1]; PSAT_LOCUS4690 [CAL5184189.1]; PSAT_LOCUS13158 [CAL5193330.1]; PSAT_LOCUS8557 [CAL5188370.1]; PSAT_LOCUS23390 [CAL5204389.1]
GH32 (10): PSAT_LOCUS20390 [CAL5201137.1]; PSAT_LOCUS15302 [CAL5195646.1]; PSAT_LOCUS14023 [CAL5194264.1]; PSAT_LOCUS19351 [CAL5200013.1]; PSAT_LOCUS7858 [CAL5187622.1]; PSAT_LOCUS25069 [CAL5206199.1]; PSAT_LOCUS25067 (fragment) [CAL5206196.1]; PSAT_LOCUS14989 [CAL5195307.1]; PSAT_LOCUS26186 [CAL5207415.1]; PSAT_LOCUS17520 [CAL5198029.1]
GH33 (2): PSAT_LOCUS18773 [CAL5199380.1]; PSAT_LOCUS18772 [CAL5199379.1]
GH35 (95): PSAT_LOCUS20798 [CAL5201579.1]; PSAT_LOCUS20809 (fragment) [CAL5201593.1]; PSAT_LOCUS23724 [CAL5204750.1]; PSAT_LOCUS23392 [CAL5204391.1]; PSAT_LOCUS23743 (fragment) [CAL5204769.1]; PSAT_LOCUS23732 [CAL5204758.1]; PSAT_LOCUS23733 [CAL5204759.1]; PSAT_LOCUS23754 (fragment) [CAL5204783.1]; PSAT_LOCUS20799 [CAL5201581.1]; PSAT_LOCUS20826 [CAL5201615.1]; PSAT_LOCUS23753 [CAL5204781.1]; PSAT_LOCUS20831 [CAL5201620.1]; PSAT_LOCUS23747 [CAL5204774.1]; PSAT_LOCUS23730 [CAL5204756.1]; PSAT_LOCUS20828 [CAL5201617.1]; PSAT_LOCUS23722 [CAL5204746.1]; PSAT_LOCUS23746 [CAL5204773.1]; PSAT_LOCUS23741 [CAL5204767.1]; PSAT_LOCUS23726 [CAL5204752.1]; PSAT_LOCUS23752 [CAL5204779.1]; PSAT_LOCUS23393 [CAL5204392.1]; PSAT_LOCUS23723 [CAL5204748.1]; PSAT_LOCUS23742 (fragment) [CAL5204768.1]; PSAT_LOCUS20803 [CAL5201587.1]; PSAT_LOCUS31006 [CAL5212669.1]; PSAT_LOCUS20811 [CAL5201597.1]; PSAT_LOCUS20816 [CAL5201603.1]; PSAT_LOCUS23720 [CAL5204743.1]; PSAT_LOCUS23728 [CAL5204754.1]; PSAT_LOCUS20792 [CAL5201573.1]; PSAT_LOCUS20824 [CAL5201613.1]; PSAT_LOCUS23737 [CAL5204763.1]; PSAT_LOCUS20802 [CAL5201586.1]; PSAT_LOCUS18651 [CAL5199249.1]; PSAT_LOCUS23751 [CAL5204778.1]; PSAT_LOCUS23718 (fragment) [CAL5204740.1]; PSAT_LOCUS23745 [CAL5204771.1]; PSAT_LOCUS32331 [CAL5214090.1]; PSAT_LOCUS17062 [CAL5197530.1]; PSAT_LOCUS20795 [CAL5201576.1]; PSAT_LOCUS20827 [CAL5201616.1]; PSAT_LOCUS20829 [CAL5201618.1]; PSAT_LOCUS20814 [CAL5201600.1]; PSAT_LOCUS24605 [CAL5205700.1]; PSAT_LOCUS23717 (fragment) [CAL5204739.1]; PSAT_LOCUS23729 [CAL5204755.1]; PSAT_LOCUS19604 [CAL5200286.1]; PSAT_LOCUS20819 (fragment) [CAL5201607.1]; PSAT_LOCUS20801 [CAL5201585.1]; PSAT_LOCUS24966 [CAL5206090.1]; PSAT_LOCUS19348 [CAL5200010.1]; PSAT_LOCUS20797 [CAL5201578.1]; PSAT_LOCUS23725 [CAL5204751.1]; PSAT_LOCUS29722 [CAL5211282.1]; PSAT_LOCUS22932 [CAL5203890.1]; PSAT_LOCUS23750 [CAL5204777.1]; PSAT_LOCUS29719 [CAL5211279.1]; PSAT_LOCUS20820 [CAL5201608.1]; PSAT_LOCUS23721 [CAL5204744.1]; PSAT_LOCUS15279 [CAL5195620.1]; PSAT_LOCUS20812 [CAL5201598.1]; PSAT_LOCUS20817 [CAL5201604.1]; PSAT_LOCUS8302 [CAL5188093.1]; PSAT_LOCUS23738 [CAL5204764.1]; PSAT_LOCUS23756 [CAL5204785.1]; PSAT_LOCUS20832 (fragment) [CAL5201621.1]; PSAT_LOCUS23734 [CAL5204760.1]; PSAT_LOCUS23727 [CAL5204753.1]; PSAT_LOCUS23716 (fragment) [CAL5204738.1]; PSAT_LOCUS8371 [CAL5188170.1]; PSAT_LOCUS20818 [CAL5201605.1]; PSAT_LOCUS23719 (fragment) [CAL5204741.1]; PSAT_LOCUS24327 [CAL5205401.1]; PSAT_LOCUS23740 (fragment) [CAL5204766.1]; PSAT_LOCUS24758 [CAL5205867.1]; PSAT_LOCUS23744 (fragment) [CAL5204770.1]; PSAT_LOCUS23755 (fragment) [CAL5204784.1]; PSAT_LOCUS23739 [CAL5204765.1]; PSAT_LOCUS20800 [CAL5201583.1]; PSAT_LOCUS20822 (fragment) [CAL5201611.1]; PSAT_LOCUS5076 [CAL5184602.1]; PSAT_LOCUS23748 [CAL5204775.1]; PSAT_LOCUS20821 [CAL5201609.1]; PSAT_LOCUS23736 [CAL5204762.1]; PSAT_LOCUS19253 (fragment) [CAL5199904.1]; PSAT_LOCUS20793 [CAL5201574.1]; PSAT_LOCUS20791 [CAL5201572.1]; PSAT_LOCUS19339 [CAL5200000.1]; PSAT_LOCUS23735 [CAL5204761.1]; PSAT_LOCUS20830 [CAL5201619.1]; PSAT_LOCUS20823 (fragment) [CAL5201612.1]; PSAT_LOCUS23749 [CAL5204776.1]; PSAT_LOCUS20794 [CAL5201575.1]; PSAT_LOCUS23731 [CAL5204757.1]; PSAT_LOCUS9788 (fragment) [CAL5189692.1]
GH36 (8): PSAT_LOCUS26452 [CAL5207696.1]; PSAT_LOCUS10209 [CAL5190142.1]; PSAT_LOCUS13280 [CAL5193465.1]; PSAT_LOCUS22336 [CAL5203251.1]; PSAT_LOCUS22376 [CAL5203297.1]; PSAT_LOCUS14280 [CAL5194539.1]; PSAT_LOCUS22953 [CAL5203913.1]; PSAT_LOCUS10820 [CAL5190808.1]
GH37 (1): PSAT_LOCUS33176 [CAL5214998.1]
GH38 (5): PSAT_LOCUS17003 [CAL5197469.1]; PSAT_LOCUS23471 [CAL5204474.1]; PSAT_LOCUS12859 [CAL5193008.1]; PSAT_LOCUS12860 [CAL5193009.1]; PSAT_LOCUS6198 [CAL5185799.1]
GH43 (2): PSAT_LOCUS17302 [CAL5197796.1]; PSAT_LOCUS8011 [CAL5187787.1]
GH47 (5): PSAT_LOCUS4299 [CAL5183764.1]; PSAT_LOCUS28999 [CAL5210480.1]; PSAT_LOCUS17767 [CAL5198295.1]; PSAT_LOCUS18679 [CAL5199278.1]; PSAT_LOCUS26881 [CAL5208163.1]
GH51 (4): PSAT_LOCUS26427 (fragment) [CAL5207669.1]; PSAT_LOCUS13082 [CAL5193249.1]; PSAT_LOCUS13081 [CAL5193248.1]; PSAT_LOCUS9074 [CAL5188922.1]
GH63 (2): PSAT_LOCUS32272 [CAL5214028.1]; PSAT_LOCUS32274 [CAL5214030.1]
GH77 (1): PSAT_LOCUS23267 [CAL5204256.1]
GH79 (4): PSAT_LOCUS17894 [CAL5198430.1]; PSAT_LOCUS7207 [CAL5186902.1]; PSAT_LOCUS18140 [CAL5198704.1]; PSAT_LOCUS21036 [CAL5201837.1]
GH81 (10): PSAT_LOCUS6480 [CAL5186115.1]; PSAT_LOCUS6482 [CAL5186117.1]; PSAT_LOCUS6481 [CAL5186116.1]; PSAT_LOCUS6478 [CAL5186113.1]; PSAT_LOCUS6485 [CAL5186121.1]; PSAT_LOCUS6479 [CAL5186114.1]; PSAT_LOCUS6483 [CAL5186118.1]; PSAT_LOCUS11094 [CAL5191110.1]; PSAT_LOCUS6484 [CAL5186120.1]; PSAT_LOCUS11093 [CAL5191109.1]
GH85 (1): PSAT_LOCUS22120 [CAL5203020.1]
GH89 (4): PSAT_LOCUS22433 [CAL5203356.1]; PSAT_LOCUS25131 (fragment) [CAL5206267.1]; PSAT_LOCUS25132 (fragment) [CAL5206268.1]; PSAT_LOCUS20881 [CAL5201677.1]
GH95 (1): PSAT_LOCUS28430 [CAL5209864.1]
GH100 (6): PSAT_LOCUS18457 [CAL5199042.1]; PSAT_LOCUS14549 [CAL5194827.1]; PSAT_LOCUS27355 [CAL5208694.1]; PSAT_LOCUS27882 [CAL5209266.1]; PSAT_LOCUS24591 [CAL5205685.1]; PSAT_LOCUS32731 [CAL5214514.1]
GH116 (2): PSAT_LOCUS19042 [CAL5199669.1]; PSAT_LOCUS27038 [CAL5208336.1]
GH123 (1): PSAT_LOCUS24268 [CAL5205339.1]
GH146 (2): PSAT_LOCUS29943 [CAL5211526.1]; PSAT_LOCUS29944 [CAL5211527.1]
GH152 (28): PSAT_LOCUS32955 [CAL5214758.1]; PSAT_LOCUS29858 [CAL5211434.1]; PSAT_LOCUS32954 [CAL5214757.1]; PSAT_LOCUS30987 [CAL5212649.1]; PSAT_LOCUS24829 [CAL5205943.1]; PSAT_LOCUS22250 [CAL5203160.1]; PSAT_LOCUS33501 [CAL5215343.1]; PSAT_LOCUS6221 [CAL5185824.1]; PSAT_LOCUS31956 [CAL5213682.1]; PSAT_LOCUS24379 [CAL5205457.1]; PSAT_LOCUS7414 (fragment) [CAL5187138.1]; PSAT_LOCUS9691 [CAL5189588.1]; PSAT_LOCUS7460 [CAL5187188.1]; PSAT_LOCUS8358 [CAL5188156.1]; PSAT_LOCUS26086 [CAL5207303.1]; PSAT_LOCUS12036 [CAL5192125.1]; PSAT_LOCUS7412 (fragment) [CAL5187136.1]; PSAT_LOCUS7790 [CAL5187547.1]; PSAT_LOCUS30988 [CAL5212650.1]; PSAT_LOCUS9419 [CAL5189302.1]; PSAT_LOCUS32956 [CAL5214759.1]; PSAT_LOCUS17014 [CAL5197481.1]; PSAT_LOCUS8357 [CAL5188155.1]; PSAT_LOCUS7789 [CAL5187546.1]; PSAT_LOCUS7333 [CAL5187042.1]; PSAT_LOCUS24260 [CAL5205331.1]; PSAT_LOCUS24696 [CAL5205800.1]; PSAT_LOCUS17013 [CAL5197480.1]
GH188 (1): PSAT_LOCUS17466 [CAL5197970.1]
GHnc (2): PSAT_LOCUS7383 [CAL5187104.1]; PSAT_LOCUS8509 [CAL5188318.1]
GT1 (171): PSAT_LOCUS13886 [CAL5194117.1]; PSAT_LOCUS14931 [CAL5195243.1]; PSAT_LOCUS6335 (fragment) [CAL5185954.1]; PSAT_LOCUS3749 [CAL5183171.1]; PSAT_LOCUS31139 [CAL5212810.1]; PSAT_LOCUS12163 [CAL5192264.1]; PSAT_LOCUS11742 [CAL5191811.1]; PSAT_LOCUS31143 [CAL5212814.1]; PSAT_LOCUS5817 [CAL5185393.1]; PSAT_LOCUS13878 [CAL5194108.1]; PSAT_LOCUS31436 [CAL5213129.1]; PSAT_LOCUS8896 [CAL5188735.1]; PSAT_LOCUS15602 [CAL5195966.1]; PSAT_LOCUS9365 [CAL5189242.1]; PSAT_LOCUS6333 [CAL5185952.1]; PSAT_LOCUS20361 [CAL5201106.1]; PSAT_LOCUS32693 [CAL5214475.1]; PSAT_LOCUS29967 [CAL5211551.1]; PSAT_LOCUS6338 [CAL5185957.1]; PSAT_LOCUS5815 [CAL5185391.1]; PSAT_LOCUS12291 [CAL5192398.1]; PSAT_LOCUS12723 [CAL5192855.1]; PSAT_LOCUS22476 [CAL5203402.1]; PSAT_LOCUS9719 [CAL5189618.1]; PSAT_LOCUS7297 [CAL5187002.1]; PSAT_LOCUS8655 [CAL5188475.1]; PSAT_LOCUS20011 [CAL5200736.1]; PSAT_LOCUS9526 [CAL5189413.1]; PSAT_LOCUS31441 [CAL5213135.1]; PSAT_LOCUS12285 [CAL5192392.1]; PSAT_LOCUS6332 [CAL5185951.1]; PSAT_LOCUS12923 [CAL5193077.1]; PSAT_LOCUS10558 [CAL5190522.1]; PSAT_LOCUS10562 [CAL5190526.1]; PSAT_LOCUS32309 [CAL5214068.1]; PSAT_LOCUS13883 (fragment) [CAL5194113.1]; PSAT_LOCUS17266 [CAL5197754.1]; PSAT_LOCUS17264 [CAL5197752.1]; PSAT_LOCUS20014 [CAL5200739.1]; PSAT_LOCUS8207 [CAL5187995.1]; PSAT_LOCUS31301 [CAL5212987.1]; PSAT_LOCUS6340 [CAL5185959.1]; PSAT_LOCUS15675 [CAL5196043.1]; PSAT_LOCUS6342 [CAL5185962.1]; PSAT_LOCUS9296 (fragment) [CAL5189170.1]; PSAT_LOCUS15012 [CAL5195331.1]; PSAT_LOCUS12296 [CAL5192403.1]; PSAT_LOCUS18224 [CAL5198793.1]; PSAT_LOCUS9524 [CAL5189411.1]; PSAT_LOCUS21271 [CAL5202094.1]; PSAT_LOCUS31438 [CAL5213131.1]; PSAT_LOCUS14717 [CAL5195009.1]; PSAT_LOCUS26841 [CAL5208118.1]; PSAT_LOCUS13872 [CAL5194101.1]; PSAT_LOCUS8078 [CAL5187857.1]; PSAT_LOCUS13892 [CAL5194125.1]; PSAT_LOCUS6343 [CAL5185963.1]; PSAT_LOCUS8590 [CAL5188407.1]; PSAT_LOCUS22199 [CAL5203106.1]; PSAT_LOCUS12289 [CAL5192396.1]; PSAT_LOCUS9234 [CAL5189103.1]; PSAT_LOCUS18753 [CAL5199360.1]; PSAT_LOCUS13890 (fragment) [CAL5194122.1]; PSAT_LOCUS3826 [CAL5183253.1]; PSAT_LOCUS5818 [CAL5185394.1]; PSAT_LOCUS31140 [CAL5212811.1]; PSAT_LOCUS31843 [CAL5213561.1]; PSAT_LOCUS6341 [CAL5185960.1]; PSAT_LOCUS22700 [CAL5203642.1]; PSAT_LOCUS31439 [CAL5213133.1]; PSAT_LOCUS28443 [CAL5209878.1]; PSAT_LOCUS27939 [CAL5209327.1]; PSAT_LOCUS10560 (fragment) [CAL5190524.1]; PSAT_LOCUS24899 [CAL5206015.1]; PSAT_LOCUS32310 [CAL5214069.1]; PSAT_LOCUS10555 [CAL5190519.1]; PSAT_LOCUS13329 [CAL5193517.1]; PSAT_LOCUS9807 [CAL5189711.1]; PSAT_LOCUS22477 [CAL5203403.1]; PSAT_LOCUS5130 [CAL5184659.1]; PSAT_LOCUS22480 [CAL5203406.1]; PSAT_LOCUS28556 [CAL5209998.1]; PSAT_LOCUS6337 (fragment) [CAL5185956.1]; PSAT_LOCUS3825 [CAL5183252.1]; PSAT_LOCUS20964 [CAL5201765.1]; PSAT_LOCUS11111 [CAL5191127.1]; PSAT_LOCUS4066 [CAL5183515.1]; PSAT_LOCUS16374 [CAL5196790.1]; PSAT_LOCUS31437 [CAL5213130.1]; PSAT_LOCUS31442 [CAL5213136.1]; PSAT_LOCUS6339 [CAL5185958.1]; PSAT_LOCUS10565 [CAL5190530.1]; PSAT_LOCUS29965 [CAL5211548.1]; PSAT_LOCUS18754 [CAL5199361.1]; PSAT_LOCUS14947 [CAL5195260.1]; PSAT_LOCUS3747 [CAL5183169.1]; PSAT_LOCUS12286 [CAL5192393.1]; PSAT_LOCUS28446 [CAL5209881.1]; PSAT_LOCUS32624 [CAL5214401.1]; PSAT_LOCUS9805 [CAL5189709.1]; PSAT_LOCUS10556 [CAL5190520.1]; PSAT_LOCUS8730 [CAL5188553.1]; PSAT_LOCUS10415 [CAL5190370.1]; PSAT_LOCUS22479 [CAL5203405.1]; PSAT_LOCUS27989 [CAL5209383.1]; PSAT_LOCUS3750 [CAL5183172.1]; PSAT_LOCUS7296 [CAL5187001.1]; PSAT_LOCUS9806 [CAL5189710.1]; PSAT_LOCUS27765 [CAL5209141.1]; PSAT_LOCUS18223 [CAL5198792.1]; PSAT_LOCUS12300 [CAL5192408.1]; PSAT_LOCUS18222 [CAL5198790.1]; PSAT_LOCUS18220 [CAL5198788.1]; PSAT_LOCUS32885 [CAL5214684.1]; PSAT_LOCUS17265 [CAL5197753.1]; PSAT_LOCUS12635 [CAL5192761.1]; PSAT_LOCUS13889 (fragment) [CAL5194121.1]; PSAT_LOCUS32411 [CAL5214180.1]; PSAT_LOCUS14934 [CAL5195246.1]; PSAT_LOCUS22198 [CAL5203105.1]; PSAT_LOCUS5816 [CAL5185392.1]; PSAT_LOCUS13877 [CAL5194106.1]; PSAT_LOCUS10568 [CAL5190533.1]; PSAT_LOCUS9432 [CAL5189315.1]; PSAT_LOCUS20013 [CAL5200738.1]; PSAT_LOCUS9721 [CAL5189620.1]; PSAT_LOCUS8079 [CAL5187858.1]; PSAT_LOCUS10563 [CAL5190528.1]; PSAT_LOCUS14933 [CAL5195245.1]; PSAT_LOCUS6355 [CAL5185975.1]; PSAT_LOCUS10567 [CAL5190532.1]; PSAT_LOCUS22481 [CAL5203407.1]; PSAT_LOCUS8801 [CAL5188634.1]; PSAT_LOCUS10557 [CAL5190521.1]; PSAT_LOCUS32509 [CAL5214284.1]; PSAT_LOCUS29710 [CAL5211270.1]; PSAT_LOCUS16454 [CAL5196872.1]; PSAT_LOCUS12297 (fragment) [CAL5192404.1]; PSAT_LOCUS21705 [CAL5202564.1]; PSAT_LOCUS13887 [CAL5194118.1]; PSAT_LOCUS16964 [CAL5197430.1]; PSAT_LOCUS29669 [CAL5211228.1]; PSAT_LOCUS5297 [CAL5184835.1]; PSAT_LOCUS13884 [CAL5194115.1]; PSAT_LOCUS28456 [CAL5209893.1]; PSAT_LOCUS13879 (fragment) [CAL5194109.1]; PSAT_LOCUS6334 [CAL5185953.1]; PSAT_LOCUS16738 [CAL5197183.1]; PSAT_LOCUS14736 [CAL5195031.1]; PSAT_LOCUS13874 [CAL5194103.1]